TRIM56: predicted functional interactions
Reactome functional interaction network. Organism: Homo sapiens.

- TRIM56 has a predicted functional interaction (classifier score) with ATG16L1 (0.91).